# Hedgehog signaling pathway - fly - Loxodonta africana (African savanna elephant)
KEGG pathway lav04341
Organism: Loxodonta africana (African savanna elephant) (Eukaryotes > Animals > Mammals > Proboscidea)
The steps and any description are KEGG's general ones. This genome's genes are matched to them by orthology.
Class: Environmental Information Processing > Signal transduction

## Interactions and regulation (reference wiring, genes placed by orthology)
* Key: -> activation, -| inhibition, => induced expression, =| repressed expression, --- binding, -+- dissociation, ..> indirect effect, -/- lost interaction, ... state change.
* PTCH1 -| SMO
* SMURF2/SMURF1 -> PTCH1
* STK36 -| SUFU
* GRK5 group (GRK5, GRK6, GRK4, 100659746 [GRK4_5_6]) -> SMO (phosphorylation)
* PRKACB/PRKACA -> SMO (phosphorylation)
* CSNK1A1 group (CSNK1A1, CSNK1G3, CSNK1G2, CSNK1G1, CSNK1E) -> SMO (phosphorylation)

## Genes
* GSK3B (100675105): glycogen synthase kinase-3 beta isoform X2 [K03083; EC 2.7.11.26]
* SKP1 (100663845): S-phase kinase-associated protein 1 [K03094]
* CUL1 (100664600): cullin-1 [K03347]
* FBXW11 (100657114): F-box/WD repeat-containing protein 11 isoform X2 [K03362]
* BTRC (100661816): F-box/WD repeat-containing protein 1A isoform X1 [K03362]
* RBX1 (100657479): E3 ubiquitin-protein ligase RBX1 [K03868; EC 2.3.2.32]
* CUL3 (100654194): cullin-3 isoform X2 [K03869]
* PRKACB (100656966): cAMP-dependent protein kinase catalytic subunit beta isoform X1 [K04345; EC 2.7.11.11]
* PRKACA (100674245): cAMP-dependent protein kinase catalytic subunit alpha [K04345; EC 2.7.11.11]
* BMP4 (100654115): bone morphogenetic protein 4 isoform X1 [K04662]
* SMURF2 (100666202): E3 ubiquitin-protein ligase SMURF2 [K04678; EC 2.3.2.26]
* SMURF1 (100666483): E3 ubiquitin-protein ligase SMURF1 isoform X2 [K04678; EC 2.3.2.26]
* PTCH1 (100676123): protein patched homolog 1 [K06225]
* SMO (100668802): smoothened homolog [K06226]
* STK36 (100675914): serine/threonine-protein kinase 36 isoform X1 [K06228; EC 2.7.11.1]
* SUFU (100656489): suppressor of fused [K06229]
* 100659746: LOW QUALITY PROTEIN: G protein-coupled receptor kinase 4-like [K08291; EC 2.7.11.16]
* GRK5 (100663377): G protein-coupled receptor kinase 5 [K08291; EC 2.7.11.16]
* GRK6 (100663381): LOW QUALITY PROTEIN: G protein-coupled receptor kinase 6 [K08291; EC 2.7.11.16]
* GRK4 (100670615): G protein-coupled receptor kinase 4 [K08291; EC 2.7.11.16]
* CSNK1A1 (100669057): casein kinase I isoform X3 [K08957; EC 2.7.11.1]
* CSNK1G3 (100656455): casein kinase I isoform X1 [K08958; EC 2.7.11.1]
* CSNK1G2 (100664226): casein kinase I [K08958; EC 2.7.11.1]
* CSNK1G1 (100670556): casein kinase I isoform X1 [K08958; EC 2.7.11.1]
* CSNK1E (100666300): casein kinase I isoform X3 [K08960; EC 2.7.11.1]
* EN1 (100657562): LOW QUALITY PROTEIN: homeobox protein engrailed-1 [K09319]
* EN2 (100665761): homeobox protein engrailed-2 [K09319]
* SPOPL (100660255): speckle-type POZ protein [K10523]
* SPOP (100674067): speckle-type POZ protein [K10523]
* HHAT (100663318): protein-cysteine N-palmitoyltransferase HHAT [K24678; EC 2.3.1.-]
* DISP1 (100677072): protein dispatched homolog 1 isoform X1 [K24680]
